One subsystem of AGORA2 Yersinia pseudotuberculosis IP 31758, a genome-scale metabolic model of Yersinia pseudotuberculosis IP 31758, version 2.01: 21 reactions and 35 genes.

reaction | equation | compartment | EC | gene rule | PMID
aconitase (half-reaction A, Citrate hydro-lyase) | Citrate <-> cis-Aconitate + Water | cytosol | 4.2.1.3 | YPSIP31758_RS18115 or ((YPSIP31758_RS10925 or WP_012105103.1) and unknown gene) | -
aconitase (half-reaction B, Isocitrate hydro-lyase) | cis-Aconitate + Water <-> Isocitrate | cytosol | 4.2.1.3 | YPSIP31758_RS18115 or ((YPSIP31758_RS10925 or WP_012105103.1) and unknown gene) | -
Isocitrate Dehydrogenase (NADP) | Isocitrate + Nicotinamide adenine dinucleotide phosphate -> 2-Oxoglutarate + Carbon dioxide + Nicotinamide adenine dinucleotide phosphate - reduced | cytosol | 1.1.1.42 | 349747.9.1969_7.peg | -
2-oxoglutarate dehydrogenase | 2-Oxoglutarate + proton + Thiamine diphosphate -> 3-Carboxy-1-hydroxypropyl-ThPP + Carbon dioxide | cytosol | 1.2.4.2 | 349747.9.3336_12.peg or 349747.9.3337_11.peg | -
3-Carboxy-1-hydroxypropyl-ThPP:lipoamide | 3-Carboxy-1-hydroxypropyl-ThPP + lipoamide <-> S-Succinyldihydrolipoamide + Thiamine diphosphate | cytosol | 1.2.4.2 | 349747.9.3336_12.peg or 349747.9.3337_11.peg | -
Isocitrate lyase | Isocitrate -> glyoxylate + Succinate | cytosol | 4.1.3.1 | 349747.9.521_41.peg | -
succinate dehydrogenase | Flavin adenine dinucleotide oxidized + Succinate -> Flavin adenine dinucleotide reduced + Fumarate | cytosol | - | YPSIP31758_RS15720 or YPSIP31758_RS15715 or ((YPSIP31758_RS19710 or YPSIP31758_RS15705) and (sdhA [WP_002210724.1] or YPSIP31758_RS15710 or YPSIP31758_RS19705) and unknown gene) or (frdD [WP_002209134.1] or YPSIP31758_RS19720) or frdA [WP_002209137.1] or (frdC [WP_002209135.1] or YPSIP31758_RS19715) | -
fumarate reductase | Fumarate + Menaquinol 8 -> Menaquinone 8 + Succinate | cytosol | 1.3.99.1 | 349747.9.4190_24.peg or 349747.9.4191_26.peg | -
succinate dehydrogenase (irreversible) (menaquinone8) | Menaquinone 8 + Succinate -> Fumarate + Menaquinol 8 | cytosol | - | 349747.9.3340_33.peg or 349747.9.3341_29.peg | -
fumarate reductase | 2-Demethylmenaquinol 8 + Fumarate -> 2-Demethylmenaquinone 8 + Succinate | cytosol | 1.3.99.1 | 349747.9.4190_24.peg or 349747.9.4191_26.peg | -
succinate dehydrogenase (irreversible) | Ubiquinone-8 + Succinate -> Fumarate + Ubiquinol-8 | cytosol | 1.3.5.2 | 349747.9.3340_33.peg or 349747.9.3341_29.peg | -
fumarate reductase | Fumarate + Ubiquinol-8 -> Ubiquinone-8 + Succinate | cytosol | 1.3.99.1 | - | -
succinyl-CoA synthetase (ADP-forming) | ATP + Coenzyme A + Succinate <-> ADP + hydrogenphosphate + Succinyl-CoA | cytosol | 6.2.1.5 | 349747.9.3334_20.peg or 349747.9.3335_21.peg | -
succinyl-CoA:enzyme N6-(dihydrolipoyl)lysine S-succinyltransferase, irreversible | dihydrolipoamide + Succinyl-CoA -> S-Succinyldihydrolipoamide + Coenzyme A | cytosol | - | 349747.9.3336_12.peg or 349747.9.3337_11.peg | -
Fumarase | Fumarate + Water <-> L-malate | cytosol | 4.2.1.2 | 349747.9.2250_36.peg or 349747.9.3759_34.peg or 349747.9.4202_36.peg | -
Malate Dehydrogenase | L-malate + Nicotinamide adenine dinucleotide <-> proton + Nicotinamide adenine dinucleotide - reduced + Oxaloacetate | cytosol | 1.1.1.299, 1.1.1.37 | 349747.9.4133_38.peg | -
ITP oxaloacetate carboxy lyase adding ITP phosphoenolpyruvate forming, irreversible | ITP(3-) + Oxaloacetate -> Carbon dioxide + IDP(3-) + Phosphoenolpyruvate | cytosol | - | WP_038824339.1 or YPSIP31758_RS01595 | -
Oxaloacetate synthase, reversible | Citrate + Coenzyme A + proton <-> Acetyl-CoA + Water + Oxaloacetate | cytosol | 2.3.3.1, 2.3.3.3, 4.1.3.7 | 349747.9.3342.peg | -
phosphoenolpyruvate carboxykinase | ATP + Oxaloacetate -> ADP + Carbon dioxide + Phosphoenolpyruvate | cytosol | 4.1.1.49 | YPSIP31758_RS21335 | -
malic enzyme (NAD) | L-malate + Nicotinamide adenine dinucleotide -> Carbon dioxide + Nicotinamide adenine dinucleotide - reduced + Pyruvate | cytosol | 1.1.1.38 | EL213_RS12340 [WP_002211968.1] or YPSIP31758_RS13620 | -
succinate dehyrdogenase | Flavin adenine dinucleotide reduced + Ubiquinone-8 <-> Flavin adenine dinucleotide oxidized + Ubiquinol-8 | cytosol | 1.3.99.1 | ((YPSIP31758_RS15705 or YPSIP31758_RS19710) and (YPSIP31758_RS15710 or YPSIP31758_RS19705 or sdhA [WP_002210724.1])) or YPSIP31758_RS15720 or YPSIP31758_RS15715 | -

Subsystem: Citric acid cycle